Srrm4
Organism: Mus musculus (translated from human by orthology)
Evidence: text mining, prediction, high-throughput screens or automatic expansion of pathway diagrams; not curated as such by hand
Identifier: Q8BKA3
Protein name: Serine/arginine repetitive matrix protein 4

Text-mined or predicted regulation:
Egf (Pro-epidermal growth factor) acts on Srrm4 [BEL-Large-Corpus; PMID 17081983]
Transcription factors without a cited paper, each regulates transcription of Srrm4: Ctcf, E2f1, Egr1, Esr1, Foxa1, Foxp1, Gata3, Sox2, Stat1, Tfap2c [PAZAR, DoRothEA confidence D]; Lef1 [ReMap, DoRothEA confidence D]
Phosphorylation at Tyr455 by Egf [BEL-Large-Corpus; PMID 17081983]
Phosphorylation at Ser456 by Egf [BEL-Large-Corpus; PMID 17081983]